Transport, Outer Membrane Porin in Actinoplanes derwentensis DSM 43941
Subsystem of EMBL GEMs Actinoplanes derwentensis DSM 43941, a genome-scale metabolic model of Actinoplanes derwentensis DSM 43941. It holds 82 reactions and 3 genes.
The model file names no subsystems; reactions are grouped by the subsystem or pathway that their identifiers have in BiGG, VMH, KEGG or MetaCyc, so a group may be only a fragment of its pathway.

1. 23cAMP transport via diffusion (extracellular to periplasm) (23CAMPtex)
   2',3'-Cyclic AMP [extracellular space] <-> 2',3'-Cyclic AMP [periplasm]

2. 23cCMP transport via diffusion (extracellular to periplasm) (23CCMPtex)
   2',3'-Cyclic CMP [extracellular space] <-> 2',3'-Cyclic CMP [periplasm]

3. 23cGMP transport via diffusion (extracellular to periplasm) (23CGMPtex)
   2',3'-Cyclic GMP [extracellular space] <-> 2',3'-Cyclic GMP [periplasm]

4. 23cUMP transport via diffusion (extracellular to periplasm) (23CUMPtex)
   2',3'-Cyclic UMP [extracellular space] <-> 2',3'-Cyclic UMP [periplasm]

5. 3 hydroxyphenylacetic acid transport via diffusion extracellular to periplasm (3hoxpactex)
   3 Hydroxyphenylacetic acid [extracellular space] <-> 3 Hydroxyphenylacetic acid [periplasm]
   Genes: WP_092546942.1 or WP_092554543.1

6. Acetate transport via diffusion (extracellular to periplasm) (ACtex)
   Acetate [extracellular space] <-> Acetate [periplasm]
   Genes: WP_092545375.1

7. Agmatine transport via diffusion (extracellular to periplasm) (AGMtex)
   Agmatine [extracellular space] <-> Agmatine [periplasm]

8. Allantoin transport via diffusion (extracellular to periplasm) (ALLTNtex)
   Allantoin [extracellular space] <-> Allantoin [periplasm]

9. AMP transport via diffusion (extracellular to periplasm) (AMPtex)
   AMP [extracellular space] <-> AMP [periplasm]

10. GlcNAc-anhMurNAc transport via diffusion (extracellular to periplasm) (ANHGMtex)
   N-Acetyl-D-glucosamine(anhydrous)N-Acetylmuramic acid [extracellular space] <-> N-Acetyl-D-glucosamine(anhydrous)N-Acetylmuramic acid [periplasm]

11. L-ascorbate transport via diffusion (extracellular to periplasm) (ASCBtex)
   L-Ascorbate [extracellular space] <-> L-Ascorbate [periplasm]

12. Arsenite transport via diffusion (extracellular to periplasm) (ASO3tex)
   Arsenite [extracellular space] <-> Arsenite [periplasm]

13. Butanesulfonate transport via diffusion (extracellular to periplasm) (BUTSO3tex)
   Butanesulfonate [extracellular space] <-> Butanesulfonate [periplasm]
   Genes: WP_092545375.1

14. Butyrate transport via diffusion (extracellular to periplasm) (BUTtex)
   Butyrate (n-C4:0) [extracellular space] <-> Butyrate (n-C4:0) [periplasm]
   Genes: WP_092545375.1

15. Calcium (Ca+2) transport via diffusion (extracellular to periplasm) (CA2tex), EC 3.6.3.8
   Calcium [extracellular space] <-> Calcium [periplasm]
   Genes: WP_092545375.1

16. Cadmium (Cd+2) transport via diffusion (extracellular to periplasm) (CD2tex)
   Cadmium [extracellular space] <-> Cadmium [periplasm]
   Genes: WP_092545375.1

17. Chloride (Cl-1) transport via diffusion (extracellular to periplasm) (CLtex)
   Chloride [extracellular space] <-> Chloride [periplasm]
   Genes: WP_092545375.1

18. CMP transport via diffusion (extracellular to periplasm) (CMPtex)
   CMP [extracellular space] <-> CMP [periplasm]

19. CO2 transport via diffusion (extracellular to periplasm) (CO2tex)
   CO2 [extracellular space] <-> CO2 [periplasm]
   Genes: WP_092545375.1

20. Cobalt (Co+2) transport via diffusion (extracellular to periplasm) (COBALT2tex)
   Co2+ [extracellular space] <-> Co2+ [periplasm]
   Genes: WP_092545375.1

21. Copper (Cu+2) transport via diffusion (extracellular to periplasm) (CU2tex)
   Cu2+ [extracellular space] <-> Cu2+ [periplasm]
   Genes: WP_092545375.1

22. Copper (Cu+1) transport via diffusion (extracellular to periplasm) (CUtex)
   Cu+ [extracellular space] <-> Cu+ [periplasm]
   Genes: WP_092545375.1

23. DAMP transport via diffusion (extracellular to periplasm) (DAMPtex)
   DAMP [extracellular space] <-> DAMP [periplasm]

24. D-arabinose transport via diffusion (extracellular to periplasm) (DARBtex)
   D Arabinose [extracellular space] <-> D Arabinose [periplasm]
   Genes: WP_092546942.1 or WP_092554543.1

25. Decanoate transport via diffusion (extracellular to periplasm) (DCAtex)
   Decanoate (n-C10:0) [extracellular space] <-> Decanoate (n-C10:0) [periplasm]

26. DCMP transport via diffusion (extracellular to periplasm) (DCMPtex)
   DCMP [extracellular space] <-> DCMP [periplasm]

27. DGMP transport via diffusion (extracellular to periplasm) (DGMPtex)
   DGMP [extracellular space] <-> DGMP [periplasm]

28. Deoxyguanosine transport via diffusion (extracellular to periplasm) (DGSNtex)
   Deoxyguanosine [extracellular space] <-> Deoxyguanosine [periplasm]

29. DTMP transport via diffusion (extracellular to periplasm) (DTMPtex)
   DTMP [extracellular space] <-> DTMP [periplasm]

30. Ethanesulfonate transport via diffusion (extracellular to periplasm) (ETHSO3tex)
   Ethanesulfonate [extracellular space] <-> Ethanesulfonate [periplasm]
   Genes: WP_092545375.1

31. Ethanol transport via diffusion (extracellular to periplasm) (ETOHtex)
   Ethanol [extracellular space] <-> Ethanol [periplasm]
   Genes: WP_092545375.1

32. Iron (II) transport via diffusion (extracellular to periplasm) (FE2tex)
   Fe2+ [extracellular space] <-> Fe2+ [periplasm]
   Genes: WP_092545375.1

33. Iron (III) transport via diffusion (extracellular to periplasm) (FE3tex)
   Fe3+ [extracellular space] <-> Fe3+ [periplasm]
   Genes: WP_092545375.1

34. Formate transport via diffusion (extracellular to periplasm) (FORtex)
   Formate [extracellular space] <-> Formate [periplasm]
   Genes: WP_092545375.1

35. D-fructose transport via diffusion (extracellular to periplasm) (FRUtex)
   D-Fructose [extracellular space] <-> D-Fructose [periplasm]

36. Glycero-3-phospho-1-inositol transport via diffusion (extracellular to periplasm) (G3PItex)
   Sn-Glycero-3-phospho-1-inositol [extracellular space] <-> Sn-Glycero-3-phospho-1-inositol [periplasm]

37. D-galacturonate transport via diffusion (extracellular to periplasm) (GALURtex)
   D-Galacturonate [extracellular space] <-> D-Galacturonate [periplasm]
   Genes: WP_092545375.1

38. D-glucuronat transport via diffusion (extracellular to periplasm) (GLCURtex)
   D-Glucuronate [extracellular space] <-> D-Glucuronate [periplasm]
   Genes: WP_092545375.1

39. Glycerol transport via diffusion (extracellular to periplasm) (GLYCtex)
   Glycerol [extracellular space] <-> Glycerol [periplasm]
   Genes: WP_092545375.1

40. GMP transport via diffusion (extracellular to periplasm) (GMPtex)
   GMP [extracellular space] <-> GMP [periplasm]

41. H2O transport via diffusion (extracellular to periplasm) (H2Otex)
   H2O [extracellular space] <-> H2O [periplasm]
   Genes: WP_092545375.1 (can also be spontaneous)

42. Hydrogen transport via diffusion (extracellular to periplasm) (H2tex)
   H2 [extracellular space] <-> H2 [periplasm]
   Genes: WP_092545375.1

43. Proton transport via diffusion (extracellular to periplasm) (Htex)
   H+ [extracellular space] <-> H+ [periplasm]
   Genes: WP_092545375.1

44. Hypoxanthine transport via diffusion (extracellular to periplasm) (HYXNtex)
   Hypoxanthine [extracellular space] <-> Hypoxanthine [periplasm]
   Genes: WP_092545375.1

45. L-isoleucine transport via diffusion (extracellular to periplasm) (ILEtex)
   L-Isoleucine [extracellular space] <-> L-Isoleucine [periplasm]
   Genes: WP_092545375.1

46. IMP transport via diffusion (extracellular to periplasm) (IMPtex)
   IMP [extracellular space] <-> IMP [periplasm]

47. Indole transport via diffusion (extracellular to periplasm) (INDOLEtex)
   Indole [extracellular space] <-> Indole [periplasm]

48. Isethionate transport via diffusion (extracellular to periplasm) (ISETACtex)
   Isethionic acid [extracellular space] <-> Isethionic acid [periplasm]
   Genes: WP_092545375.1

49. Potassium transport via diffusion (extracellular to periplasm) (Ktex)
   Potassium [extracellular space] <-> Potassium [periplasm]
   Genes: WP_092545375.1

50. L-leucine transport via diffusion (extracellular to periplasm) (LEUtex)
   L-Leucine [extracellular space] <-> L-Leucine [periplasm]
   Genes: WP_092545375.1

51. L-lysine transport via diffusion (extracellular to periplasm) (LYStex)
   L-Lysine [extracellular space] <-> L-Lysine [periplasm]
   Genes: WP_092545375.1

52. Methanol transport via diffusion (extracellular to periplasm) (MEOHtex)
   Methanol [extracellular space] <-> Methanol [periplasm]
   Genes: WP_092545375.1

53. Magnesium (Mg+2) transport via diffusion (extracellular to periplasm) (MG2tex)
   Magnesium [extracellular space] <-> Magnesium [periplasm]
   Genes: WP_092545375.1

54. Manganese (Mn+2) transport via diffusion (extracellular to periplasm) (MNtex)
   Mn2+ [extracellular space] <-> Mn2+ [periplasm]
   Genes: WP_092545375.1

55. Molybdate transport via diffusion (extracellular to periplasm) (MOBDtex)
   Molybdate [extracellular space] <-> Molybdate [periplasm]
   Genes: WP_092545375.1

56. Methanesulfonate transport via diffusion (extracellular to periplasm) (MSO3tex)
   Methanesulfonate [extracellular space] <-> Methanesulfonate [periplasm]
   Genes: WP_092545375.1

57. Sodium transport via diffusion (extracellular to periplasm) (NAtex)
   Sodium [extracellular space] <-> Sodium [periplasm]
   Genes: WP_092545375.1

58. Ammonia transport via diffusion (extracellular to periplasm) (NH4tex)
   Ammonium [extracellular space] <-> Ammonium [periplasm]
   Genes: WP_092545375.1 (can also be spontaneous)

59. Nickel transport via diffusion (extracellular to periplasm) (NI2tex)
   Nickel [extracellular space] <-> Nickel [periplasm]
   Genes: WP_092545375.1

60. Nitrite transport via diffusion (extracellular to periplasm) (NO2tex)
   Nitrite [extracellular space] <-> Nitrite [periplasm]
   Genes: WP_092545375.1

61. Nitrate transport via diffusion (extracellular to periplasm) (NO3tex)
   Nitrate [extracellular space] <-> Nitrate [periplasm]
   Genes: WP_092545375.1

62. Oxaloacetate transport via diffusion extracellular to periplasm (OAAtex), EC 5.3.2.2
   Oxaloacetate [extracellular space] <-> Oxaloacetate [periplasm]
   Genes: WP_092546942.1

63. Octanoate transport via diffusion (extracellular to periplasm) (OCTAtex)
   Octanoate (n-C8:0) [extracellular space] <-> Octanoate (n-C8:0) [periplasm]

64. Phosphate transport via diffusion (extracellular to periplasm) (PItex)
   Phosphate [extracellular space] <-> Phosphate [periplasm]
   Genes: WP_092545375.1

65. Propionate transport via diffusion (PPAtex)
   Propionate (n-C3:0) [extracellular space] <-> Propionate (n-C3:0) [periplasm]
   Genes: WP_092545375.1

66. L-Prolinylglycine transport via diffusion (extracellular to periplasm) (PROGLYtex)
   L-Prolinylglycine [extracellular space] <-> L-Prolinylglycine [periplasm]

67. Pyruvate transport via diffusion (extracellular to periplasm) (PYRtex)
   Pyruvate [extracellular space] <-> Pyruvate [periplasm]
   Genes: WP_092545375.1

68. Raffinose transport transport via diffusion extracellular to periplasm (RAFFtex)
   Raffinose [extracellular space] <-> Raffinose [periplasm]
   Genes: WP_092546942.1 or WP_092554543.1

69. Ribose transport via diffusion (extracellular to periplasm) (RIBtex)
   D-Ribose [extracellular space] <-> D-Ribose [periplasm]

70. Sulfate transport via diffusion (extracellular to periplasm) (SO4tex)
   Sulfate [extracellular space] <-> Sulfate [periplasm]
   Genes: WP_092545375.1

71. Spermidine transport via diffusion (extracellular to periplasm) (SPMDtex)
   Spermidine [extracellular space] <-> Spermidine [periplasm]

72. Sucrose transport transport via diffusion (extracellular to periplasm) (SUCRtex)
   Sucrose [extracellular space] <-> Sucrose [periplasm]

73. Sulfoaceate transport via diffusion (extracellular to periplasm) (SULFACtex)
   Sulfoacetate [extracellular space] <-> Sulfoacetate [periplasm]
   Genes: WP_092545375.1

74. D-tartrate transport via diffusion (extracellular to periplasm) (TARTRDtex)
   D-tartrate [extracellular space] <-> D-tartrate [periplasm]

75. Taurine transport via diffusion (extracellular to periplasm) (TAURtex)
   Taurine [extracellular space] <-> Taurine [periplasm]
   Genes: WP_092545375.1

76. Tetrathionate transport via diffusion extracellular to periplasm (TETtex)
   Tetrathionate [extracellular space] <-> Tetrathionate [periplasm]
   Genes: WP_092546942.1

77. Thiosulfate transport via diffusion (extracellular to periplasm) (TSULtex)
   Thiosulfate [extracellular space] <-> Thiosulfate [periplasm]
   Genes: WP_092545375.1

78. UMP transport via diffusion (extracellular to periplasm) (UMPtex)
   UMP [extracellular space] <-> UMP [periplasm]

79. L-valine transport via diffusion (extracellular to periplasm) (VALtex)
   L-Valine [extracellular space] <-> L-Valine [periplasm]
   Genes: WP_092545375.1

80. XMP transport via diffusion (extracellular to periplasm) (XMPtex)
   Xanthosine 5'-phosphate [extracellular space] <-> Xanthosine 5'-phosphate [periplasm]

81. Xanthosine transport via diffusion (extracellular to periplasm) (XTSNtex)
   Xanthosine [extracellular space] <-> Xanthosine [periplasm]

82. Zinc (Zn+2) transport via diffusion (extracellular to periplasm) (Zn2tex)
   Zinc [extracellular space] <-> Zinc [periplasm]
   Genes: WP_092545375.1